# Chloroalkane and chloroalkene degradation - Novosphingobium sp. PP1Y
KEGG pathway npp00625
Organism: Novosphingobium sp. PP1Y (Prokaryotes > Bacteria > Alphaproteobacteria > Novosphingobium)
Derived from the reference map by orthology, which does not show that the pathway is active here.
Class: Metabolism > Xenobiotics biodegradation and metabolism

Reactions:
  2-Chloroethanol => Chloroacetaldehyde. 2-Chloroethanol + 2 Ferricytochrome c <=> Chloroacetaldehyde + 2 Ferrocytochrome c + 2 H+ (R05285, EC 1.1.2.8). Catalysed by alcohol dehydrogenase (cytochrome c): PP1Y_AT5722.
  Chloroacetaldehyde => Chloroacetic acid. Chloroacetaldehyde + NAD+ + H2O <=> Chloroacetic acid + NADH + H+ (R05286, EC 1.2.1.3). Catalysed by aldehyde dehydrogenase (NAD+): PP1Y_AT11682, PP1Y_Mpl4225, PP1Y_Mpl6357.
  Chloroacetic acid => Glycolate. Chloroacetic acid + H2O <=> Glycolate + Hydrochloric acid (R05287, EC 3.8.1.2, 3.8.1.3). Catalysed by 2-haloacid dehalogenase: PP1Y_Mpl4053, PP1Y_Mpl8020; haloacetate dehalogenase: PP1Y_Mpl9008.
  trans-3-Chloro-2-propene-1-ol => trans-3-Chloroallyl aldehyde. trans-3-Chloro-2-propene-1-ol + NAD+ <=> trans-3-Chloroallyl aldehyde + NADH + H+ (R05233, EC 1.1.1.1). Catalysed by S-(hydroxymethyl)glutathione dehydrogenase / alcohol dehydrogenase: PP1Y_AT9397, PP1Y_Mpl3283; alcohol dehydrogenase, propanol-preferring: PP1Y_AT22926, PP1Y_AT34984.
  trans-3-Chloroallyl aldehyde => trans-3-Chloroacrylic acid. trans-3-Chloroallyl aldehyde + H2O <=> trans-3-Chloroacrylic acid + 2 H+ (R05237, EC 1.2.1.3). Catalysed by aldehyde dehydrogenase (NAD+): PP1Y_AT11682, PP1Y_Mpl4225, PP1Y_Mpl6357.
  cis-3-Chloro-2-propene-1-ol => cis-3-Chloroallyl aldehyde. cis-3-Chloro-2-propene-1-ol + NAD+ <=> cis-3-Chloroallyl aldehyde + NADH + H+ (R05234, EC 1.1.1.1). Catalysed by S-(hydroxymethyl)glutathione dehydrogenase / alcohol dehydrogenase: PP1Y_AT9397, PP1Y_Mpl3283; alcohol dehydrogenase, propanol-preferring: PP1Y_AT22926, PP1Y_AT34984.
  cis-3-Chloroallyl aldehyde => cis-3-Chloroacrylic acid. cis-3-Chloroallyl aldehyde + H2O <=> cis-3-Chloroacrylic acid + 2 H+ (R05238, EC 1.2.1.3). Catalysed by aldehyde dehydrogenase (NAD+): PP1Y_AT11682, PP1Y_Mpl4225, PP1Y_Mpl6357.
